Tricarboxylic acid cycle in Winogradskyella arenosi

Class: Carbohydrate metabolism. Proteins placed by automatic annotation (unreviewed entries).

Sub-pathway: (S)-malate from fumarate
Step 1 of 1: fumarate hydratase (EC 4.2.1.2). Genes: fumC (DFQ08_104226, A0A368ZFC4)
  (S)-malate = fumarate + H2O [RHEA:12460]

Sub-pathway: isocitrate from oxaloacetate
Step 1 of 2: citrate synthase (unknown stereospecificity) (EC 2.3.3.16); citrate (Si)-synthase (EC 2.3.3.1). Genes: DFQ08_106105 (A0A368ZB26)
  oxaloacetate + acetyl-CoA + H2O = citrate + CoA + H(+) [RHEA:16845]
Step 2 of 2: aconitate hydratase (EC 4.2.1.3). Genes: DFQ08_10333 (A0A368ZD77)
  citrate = D-threo-isocitrate [RHEA:10336]

Sub-pathway: succinate from succinyl-CoA (ligase route)
Step 1 of 1: succinate--CoA ligase (ADP-forming) (EC 6.2.1.5); succinate--CoA ligase (GDP-forming) (EC 6.2.1.4). Genes: sucD (DFQ08_104147, A0A368ZG08), sucC (DFQ08_102213, A0A368ZG63)
  succinate + ATP + CoA = succinyl-CoA + ADP + phosphate [RHEA:17661]
  GTP + succinate + CoA = succinyl-CoA + GDP + phosphate [RHEA:22120]
